Organism: Microbacter margulisiae. Proteins placed by automatic annotation (unreviewed entries).

Other members. Genes: FHX64_001674 (A0A7W5DR62)

Pathway: purine nucleoside salvage (purine metabolism) in Microbacter margulisiae.
